Creatine biosynthesis in Perca flavescens

Class: Amine and polyamine biosynthesis. Proteins placed by automatic annotation (unreviewed entries).

Sub-pathway: creatine from L-arginine and glycine
Step 1 of 2: glycine amidinotransferase (EC 2.1.4.1). Genes: EPR50_G00002720 (A0A484DQY7)
  L-arginine + glycine = guanidinoacetate + L-ornithine [RHEA:13201]
Step 2 of 2: guanidinoacetate N-methyltransferase (EC 2.1.1.2). Genes: EPR50_G00100620 (A0A484D0A3)
  guanidinoacetate + S-adenosyl-L-methionine = creatine + S-adenosyl-L-homocysteine + H(+) [RHEA:10656]
